MapMan bin: Coenzyme metabolism > prenylquinone biosynthesis > ubiquinone biosynthesis > C-methyltransferase (COQ5)
Species: Elaeis guineensis
Database: MapMan bin assignment (PLAZA 5.0)
Identifier: 7.8.3.3
Parent bin: Coenzyme metabolism > prenylquinone biosynthesis > ubiquinone biosynthesis

Genes assigned to this bin (1):
- p5.00_sc00148_p0053
